# Glycerophospholipid metabolism - Ictalurus furcatus (blue catfish)
KEGG pathway ifu00564
Organism: Ictalurus furcatus (blue catfish) (Eukaryotes > Animals > Fishes > Siluriformes)
The steps and any description are KEGG's general ones. This genome's genes are matched to them by orthology.
Class: Metabolism > Lipid metabolism

## Phosphatidylcholine (PC) biosynthesis, choline => PC (module M00090, complete in this genome)
1) Choline => Choline phosphate. ATP + Choline <=> ADP + Choline phosphate (R01021, EC 2.7.1.32). Catalysed by choline/ethanolamine kinase: chka (128606743), chkb (128606949).
2) Choline phosphate => CDP-choline. CTP + Choline phosphate <=> Diphosphate + CDP-choline (R01890, EC 2.7.7.15). Catalysed by choline-phosphate cytidylyltransferase: pcyt1ba (128599488), pcyt1ab (128606538), 128609788, 128609791, pcyt1bb (128622762).
3) CDP-choline => Phosphatidylcholine. CDP-choline + 1,2-Diacyl-sn-glycerol <=> CMP + Phosphatidylcholine (R01321, EC 2.7.8.2). Catalysed by diacylglycerol cholinephosphotransferase: chpt1 (128617885); choline/ethanolamine phosphotransferase: cept1a (128608253), cept1b (128625106).

## Phosphatidylcholine (PC) biosynthesis, PE => PC (module M00091, complete in this genome)
1) Phosphatidylethanolamine => Phosphatidyl-N-methylethanolamine. S-Adenosyl-L-methionine + Phosphatidylethanolamine <=> S-Adenosyl-L-homocysteine + Phosphatidyl-N-methylethanolamine (R02056, EC 2.1.1.17). Catalysed by phosphatidylethanolamine/phosphatidyl-N-methylethanolamine N-methyltransferase: pemt (128616968).
2) Phosphatidyl-N-methylethanolamine => Phosphatidyl-N-dimethylethanolamine. S-Adenosyl-L-methionine + Phosphatidyl-N-methylethanolamine <=> S-Adenosyl-L-homocysteine + Phosphatidyl-N-dimethylethanolamine (R03424, EC 2.1.1.71). Catalysed by phosphatidylethanolamine/phosphatidyl-N-methylethanolamine N-methyltransferase: pemt.
3) Phosphatidyl-N-dimethylethanolamine => Phosphatidylcholine. S-Adenosyl-L-methionine + Phosphatidyl-N-dimethylethanolamine <=> S-Adenosyl-L-homocysteine + Phosphatidylcholine (R01320, EC 2.1.1.71). Catalysed by phosphatidylethanolamine/phosphatidyl-N-methylethanolamine N-methyltransferase: pemt.

## Phosphatidylethanolamine (PE) biosynthesis, ethanolamine => PE (module M00092, complete in this genome)
1) Ethanolamine => Ethanolamine phosphate. ATP + Ethanolamine <=> ADP + Ethanolamine phosphate (R01468, EC 2.7.1.82). Catalysed by ethanolamine kinase: zgc:113516 (128611343), etnk1 (128623701), etnk2 (128625222); choline/ethanolamine kinase: chka, chkb.
2) Ethanolamine phosphate => CDP-ethanolamine. CTP + Ethanolamine phosphate <=> Diphosphate + CDP-ethanolamine (R02038, EC 2.7.7.14). Catalysed by ethanolamine-phosphate cytidylyltransferase: pcyt2 (128603127), 128625313.
3) CDP-ethanolamine => Phosphatidylethanolamine. CDP-ethanolamine + 1,2-Diacyl-sn-glycerol <=> CMP + Phosphatidylethanolamine (R02057, EC 2.7.8.1). Catalysed by ethanolaminephosphotransferase: selenoi (128619174); choline/ethanolamine phosphotransferase: cept1a, cept1b.

## Phosphatidylethanolamine (PE) biosynthesis, PA => PS => PE (module M00093, partly present)
1) Phosphatidate => CDP-diacylglycerol. CTP + Phosphatidate <=> Diphosphate + CDP-diacylglycerol (R01799, EC 2.7.7.41). Catalysed by phosphatidate cytidylyltransferase: cds2 (128598930), cds1 (128625672).
2) CDP-diacylglycerol => Phosphatidylserine. Reaction R01800. No gene is listed for this step.
3) Phosphatidylserine => Phosphatidylethanolamine. Phosphatidylserine <=> Phosphatidylethanolamine + CO2 (R02055, EC 4.1.1.65). Catalysed by phosphatidylserine decarboxylase: pisd (128603551).

## Further reactions
* Choline => Acetylcholine. Acetyl-CoA + Choline <=> CoA + Acetylcholine (R01023, EC 2.3.1.6). Catalysed by choline O-acetyltransferase: chata (128605668), 128617250.
* Acetylcholine => Choline. Acetylcholine + H2O <=> Choline + Acetate (R01026, EC 3.1.1.7). Catalysed by acetylcholinesterase: ache (128610029).
* Choline phosphate => Choline. Choline phosphate + H2O <=> Choline + Orthophosphate (R06871, EC 3.1.3.75). Catalysed by phosphoethanolamine/phosphocholine phosphatase: phospho1 (128601487), 128617094, 128617164.
* Phosphatidylcholine => Phosphatidate. Phosphatidylcholine + H2O <=> Phosphatidate + Choline (R01310, EC 3.1.4.4). Catalysed by phospholipase D1/2: pld1b (128599643), 128603277, pld2 (128603427), si:ch211-168k14.2 (128609232), pld1a (128621255), 128621830; phospholipase D3/4: pld3 (128606869), 128612333.
* Phosphatidate => 1,2-Diacyl-sn-glycerol. Phosphatidate + H2O <=> 1,2-Diacyl-sn-glycerol + Orthophosphate (R02239, EC 3.1.3.4). Catalysed by phospholipid phosphatase: ppap2d (128600257), plpp3 (128601072), plpp1b (128607789), 128610478, plpp1a (128620773), plpp2a (128624028); phosphatidate phosphatase LPIN: lpin2 (128609594), lpin1a (128612637), zgc:123305 (128614656), lpin1b (128619175); diacylglycerol diphosphate phosphatase / phosphatidate phosphatase: plpp4 (128605306), plpp5 (128620289).
* 1,2-Diacyl-sn-glycerol => Phosphatidate. ATP + 1,2-Diacyl-sn-glycerol <=> ADP + Phosphatidate (R02240, EC 2.7.1.107). Catalysed by diacylglycerol kinase (ATP): dgkza (128602864), dgkh (128608813), dgkg (128608842), si:dkey-172j4.3 (128610231), dgke (128615953), dgkzb (128617890), dgkaa (128619067), 128621467, dgki (128623178), 128624025.
* Phosphatidylcholine => 1-Acyl-sn-glycero-3-phosphocholine. Phosphatidylcholine + H2O <=> 1-Acyl-sn-glycero-3-phosphocholine + Fatty acid (R01315, EC 3.1.1.4). Catalysed by secretory phospholipase A2: pla2g10 (128600678), 128602089, pla2g12b (128605249), 128606146, pla2g12a (128606147), pla2g1b (128607291), 128620064, pla2g3 (128620663); phospholipase B1, membrane-associated: 128600980, 128601282, si:dkey-177p2.18 (128601593), plb1 (128612933), 128613194; cytosolic phospholipase A2: pla2g4ab (128600995), 128612474, 128612599, 128612600, pla2g4aa (128620941); calcium-independent phospholipase A2: pla2g6 (128602898); HRAS-like suppressor 3: 128611521.
* 1-Acyl-sn-glycero-3-phosphocholine => Phosphatidylcholine. Acyl-CoA + 1-Acyl-sn-glycero-3-phosphocholine <=> CoA + Phosphatidylcholine (R01318, EC 2.3.1.23). Catalysed by lysophosphatidylcholine acyltransferase / lyso-PAF acetyltransferase: lpcat2 (128603031), lpcat1 (128615824), 128622164; lysophospholipid acyltransferase: lpcat4 (128604346); lysophospholipid acyltransferase 5: lpcat3 (128608113).
* Phosphatidylcholine => 2-Acyl-sn-glycero-3-phosphocholine. Phosphatidylcholine + H2O <=> 2-Acyl-sn-glycero-3-phosphocholine + Fatty acid (R01316, EC 3.1.1.32). Catalysed by HRAS-like suppressor 3: 128611521.
* Phosphatidylcholine => 1-Acyl-sn-glycero-3-phosphocholine. Phosphatidylcholine + Sterol <=> 1-Acyl-sn-glycero-3-phosphocholine + Steryl ester (R02114, EC 2.3.1.43). Catalysed by lecithin-cholesterol acyltransferase: lcat (128611626).
* 1-Acyl-sn-glycero-3-phosphocholine => sn-Glycero-3-phosphocholine. 1-Acyl-sn-glycero-3-phosphocholine + H2O <=> sn-Glycero-3-phosphocholine + Fatty acid (R02746, EC 3.1.1.5). Catalysed by lysophospholipase I: lypla1 (128609881); lysophospholipase III: pla2g15 (128611627); phospholipase B1, membrane-associated: 128600980, 128601282, si:dkey-177p2.18, plb1, 128613194; lysophospholipid hydrolase: pnpla7b (128598911), pnpla6 (128601751), pnpla7a (128622113).
* sn-Glycero-3-phosphocholine => sn-Glycerol 3-phosphate + Choline. sn-Glycero-3-phosphocholine + H2O <=> Choline + sn-Glycerol 3-phosphate (R01030, EC 3.1.4.2). Catalysed by glycerophosphocholine phosphodiesterase GPCPD1: gpcpd1 (128600903); glycerophosphocholine phosphodiesterase: gdpd5b (128621801).
* sn-Glycerol 3-phosphate <=> Glycerone phosphate. sn-Glycerol 3-phosphate + NAD+ <=> Glycerone phosphate + NADH + H+ (R00842, EC 1.1.1.8). Catalysed by glycerol-3-phosphate dehydrogenase (NAD+): gpd1a (128608215), gpd1l (128612901), gpd1c (128618190), gpd1b (128625217).
* Glycerone phosphate => Acylglycerone phosphate. Acyl-CoA + Glycerone phosphate <=> CoA + Acylglycerone phosphate (R01013, EC 2.3.1.42). Catalysed by glyceronephosphate O-acyltransferase: gnpat2 (128618705), gnpat (128619338).
* 1-Acyl-sn-glycerol 3-phosphate => Phosphatidate. Phosphatidate + CoA <=> 1-Acyl-sn-glycerol 3-phosphate + Acyl-CoA (R02241, EC 2.3.1.51). Catalysed by lysophosphatidate acyltransferase: agpat2 (128622224); lysocardiolipin and lysophospholipid acyltransferase: lclat1 (128605156); lysophospholipid acyltransferase 1/2: mboat2b (128601148), mboat2a (128612483), mboat1 (128620492); lysophosphatidic acid acyltransferase / lysophosphatidylinositol acyltransferase: agpat3 (128602004), agpat4 (128604522); lysophosphatidiate acyltransferase: agpat5 (128605260).
* sn-Glycerol 3-phosphate <=> Glycerone phosphate. sn-Glycerol 3-phosphate + FAD <=> Glycerone phosphate + FADH2 (R00848, EC 1.1.5.3). Catalysed by glycerol-3-phosphate dehydrogenase: gpd2 (128615692).
* sn-Glycerol 3-phosphate => 1-Acyl-sn-glycerol 3-phosphate. sn-Glycerol 3-phosphate + Acyl-CoA <=> 1-Acyl-sn-glycerol 3-phosphate + CoA (R00851, EC 2.3.1.15). Catalysed by glycerol-3-phosphate O-acyltransferase 1/2: gpat2 (128607379), gpam (128617169); glycerol-3-phosphate O-acyltransferase 3/4: 128607499, gpat4 (128620329), gpat3 (128622756), agpat9l (128625521).
* CDP-glycerol => sn-Glycerol 3-phosphate. CDP-glycerol + H2O <=> CMP + sn-Glycerol 3-phosphate (R00855, EC 3.6.1.16). Catalysed by manganese-dependent ADP-ribose/CDP-alcohol diphosphatase: adprm (128617428).
* Phosphatidylcholine => Phosphatidylserine. Phosphatidylcholine + L-Serine <=> Phosphatidylserine + Choline (R07377). Catalysed by phosphatidylserine synthase 1: ptdss1a (128599793), ptdss1b (128600133).
* Phosphatidylserine => 2-Acyl-sn-glycero-3-phosphoserine. Phosphatidylserine + H2O <=> 2-Acyl-sn-glycero-3-phosphoserine + Fatty acid (R04034, EC 3.1.1.111, 3.1.1.32). Catalysed by phosphatidylserine sn-1 acylhydrolase: pla1a (128609136); HRAS-like suppressor 3: 128611521.
* 2-Acyl-sn-glycero-3-phosphocholine => sn-Glycero-3-phosphocholine. 2-Acyl-sn-glycero-3-phosphocholine + H2O <=> sn-Glycero-3-phosphocholine + Fatty acid (R02747, EC 3.1.1.5). Catalysed by lysophospholipase II: lypla2 (128600354); phospholipase B1, membrane-associated: 128600980, 128601282, si:dkey-177p2.18, plb1, 128613194; lysophospholipid hydrolase: pnpla7b, pnpla6, pnpla7a.
* Phosphatidylethanolamine => Phosphatidate. Phosphatidylethanolamine + H2O <=> Ethanolamine + Phosphatidate (R02051, EC 3.1.4.4). Catalysed by phospholipase D1/2: pld1b, 128603277, pld2, si:ch211-168k14.2, pld1a, 128621830; phospholipase D3/4: pld3, 128612333.
* Phosphatidylethanolamine => Ethanolamine phosphate + 1,2-Diacyl-sn-glycerol. Phosphatidylethanolamine + H2O <=> 1,2-Diacyl-sn-glycerol + Ethanolamine phosphate (R02052, EC 3.1.4.62). Catalysed by sphingomyelin synthase / ceramide phosphoethanolamine synthase / phosphatidylethanolamine phospholipase C: sgms2a (128606024), sgms1a (128612728), sgms1b (128616979); ceramide phosphoethanolamine synthase / phosphatidylethanolamine phospholipase C: 128612981, 128616856.
* Ethanolamine phosphate => Acetaldehyde. Ethanolamine phosphate + H2O <=> Acetaldehyde + Ammonia + Orthophosphate (R00748, EC 4.2.3.2). Catalysed by ethanolamine-phosphate phospho-lyase: etnppl (128609975).
* Ethanolamine phosphate => N-Methylethanolamine phosphate. S-Adenosyl-L-methionine + Ethanolamine phosphate <=> S-Adenosyl-L-homocysteine + N-Methylethanolamine phosphate (R02037, EC 2.1.1.103). Catalysed by phosphoethanolamine N-methyltransferase: pmt (128618241).
* N-Methylethanolamine phosphate => Phosphodimethylethanolamine. S-Adenosyl-L-methionine + N-Methylethanolamine phosphate <=> S-Adenosyl-L-homocysteine + Phosphodimethylethanolamine (R06868, EC 2.1.1.103). Catalysed by phosphoethanolamine N-methyltransferase: pmt.
* Phosphodimethylethanolamine => Choline phosphate. S-Adenosyl-L-methionine + Phosphodimethylethanolamine <=> S-Adenosyl-L-homocysteine + Choline phosphate (R06869, EC 2.1.1.103). Catalysed by phosphoethanolamine N-methyltransferase: pmt.
* Ethanolamine phosphate => Ethanolamine. Ethanolamine phosphate + H2O <=> Ethanolamine + Orthophosphate (R06870, EC 3.1.3.75). Catalysed by phosphoethanolamine/phosphocholine phosphatase: phospho1, 128617094, 128617164.
* Phosphatidylethanolamine => 1-Acyl-sn-glycero-3-phosphoethanolamine. Phosphatidylethanolamine + H2O <=> 1-Acyl-sn-glycero-3-phosphoethanolamine + Fatty acid (R02053, EC 3.1.1.4). Catalysed by secretory phospholipase A2: pla2g10, 128602089, pla2g12b, 128606146, pla2g12a, pla2g1b, 128620064, pla2g3; phospholipase B1, membrane-associated: 128600980, 128601282, si:dkey-177p2.18, plb1, 128613194; cytosolic phospholipase A2: pla2g4ab, 128612474, 128612599, 128612600, pla2g4aa; calcium-independent phospholipase A2: pla2g6; HRAS-like suppressor 3: 128611521.
* 1-Acyl-sn-glycero-3-phosphoethanolamine => sn-Glycero-3-phosphoethanolamine. 1-Acyl-sn-glycero-3-phosphoethanolamine + H2O <=> Fatty acid + sn-Glycero-3-phosphoethanolamine (R03416, EC 3.1.1.5). Catalysed by lysophospholipase I: lypla1; phospholipase B1, membrane-associated: 128600980, 128601282, si:dkey-177p2.18, plb1, 128613194; lysophospholipid hydrolase: pnpla7b, pnpla6, pnpla7a.
* sn-Glycero-3-phosphoethanolamine => Ethanolamine + sn-Glycerol 3-phosphate. sn-Glycero-3-phosphoethanolamine + H2O <=> Ethanolamine + sn-Glycerol 3-phosphate (R01470, EC 3.1.4.2). Catalysed by glycerophosphocholine phosphodiesterase GPCPD1: gpcpd1; glycerophosphocholine phosphodiesterase: gdpd5b.
* 1-Acyl-sn-glycero-3-phosphoethanolamine => Phosphatidylethanolamine. Phosphatidylethanolamine + CoA <=> 1-Acyl-sn-glycero-3-phosphoethanolamine + Acyl-CoA (R04480, EC 2.3.1.23). Catalysed by lysophospholipid acyltransferase: lpcat4; lysophospholipid acyltransferase 5: lpcat3; lysophospholipid acyltransferase 1/2: mboat2b, mboat2a, mboat1.
* Phosphatidylethanolamine => 2-Acyl-sn-glycero-3-phosphoethanolamine. Phosphatidylethanolamine + H2O <=> 2-Acyl-sn-glycero-3-phosphoethanolamine + Fatty acid (R02054, EC 3.1.1.32). Catalysed by HRAS-like suppressor 3: 128611521.
* 2-Acyl-sn-glycero-3-phosphoethanolamine => sn-Glycero-3-phosphoethanolamine. 2-Acyl-sn-glycero-3-phosphoethanolamine + H2O <=> Fatty acid + sn-Glycero-3-phosphoethanolamine (R03417, EC 3.1.1.5). Catalysed by lysophospholipase II: lypla2; phospholipase B1, membrane-associated: 128600980, 128601282, si:dkey-177p2.18, plb1, 128613194; lysophospholipid hydrolase: pnpla7b, pnpla6, pnpla7a.
* Phosphatidylethanolamine => Phosphatidylserine. Phosphatidylethanolamine + L-Serine <=> Phosphatidylserine + Ethanolamine (R07376, EC 2.7.8.29). Catalysed by phosphatidylserine synthase 2: ptdss2 (128618035).
* CDP-diacylglycerol => Phosphatidylglycerophosphate. CDP-diacylglycerol + sn-Glycerol 3-phosphate <=> CMP + Phosphatidylglycerophosphate (R01801, EC 2.7.8.5). Catalysed by CDP-diacylglycerol---glycerol-3-phosphate 3-phosphatidyltransferase: 128617382.
* CDP-diacylglycerol + Phosphatidylglycerol => Cardiolipin. Phosphatidylglycerol + CDP-diacylglycerol <=> Cardiolipin + CMP (R02030, EC 2.7.8.41). Catalysed by cardiolipin synthase (CMP-forming): crls1 (128612887).
* Monolysocardiolipin => Cardiolipin. Acyl-CoA + Monolysocardiolipin <=> CoA + Cardiolipin (R09037, EC 2.3.1.-). Catalysed by monolysocardiolipin acyltransferase: tafazzin (128619546); lysocardiolipin and lysophospholipid acyltransferase: lclat1.
* CDP-diacylglycerol => 1-Phosphatidyl-D-myo-inositol. CDP-diacylglycerol + myo-Inositol <=> CMP + 1-Phosphatidyl-D-myo-inositol (R01802, EC 2.7.8.11). Catalysed by CDP-diacylglycerol--inositol 3-phosphatidyltransferase: cdipt (128601130).
* 1-Acylglycerophosphoinositol => 1-Phosphatidyl-D-myo-inositol. Acyl-CoA + 1-Acylglycerophosphoinositol <=> CoA + 1-Phosphatidyl-D-myo-inositol (R09034, EC 2.3.1.-). Catalysed by lysocardiolipin and lysophospholipid acyltransferase: lclat1; lysophosphatidic acid acyltransferase / lysophosphatidylinositol acyltransferase: agpat3, agpat4.
* 1-Acyl-sn-glycero-3-phosphoserine => Phosphatidylserine. Acyl-CoA + 1-Acyl-sn-glycero-3-phosphoserine <=> CoA + Phosphatidylserine (R09035, EC 2.3.1.-). Catalysed by lysophospholipid acyltransferase: lpcat4; lysophospholipid acyltransferase 5: lpcat3; lysophospholipid acyltransferase 1/2: mboat2b, mboat2a, mboat1.
* 1-Acyl-sn-glycero-3-phosphoglycerol => Phosphatidylglycerol. Acyl-CoA + 1-Acyl-sn-glycero-3-phosphoglycerol <=> CoA + Phosphatidylglycerol (R09036, EC 2.3.1.-). Catalysed by lysophosphatidylcholine acyltransferase / lyso-PAF acetyltransferase: lpcat2, lpcat1, 128622164; lysophospholipid acyltransferase: lpcat4; lysocardiolipin and lysophospholipid acyltransferase: lclat1; lysophosphatidylglycerol acyltransferase 1: lpgat1 (128601016).

## Modules complete in this genome
* Phosphatidylcholine (PC) biosynthesis, choline => PC (M00090)
* Phosphatidylcholine (PC) biosynthesis, PE => PC (M00091)
* Phosphatidylethanolamine (PE) biosynthesis, ethanolamine => PE (M00092)
